MapMan bin: Cell cycle organisation > cytokinesis > preprophase microtubule organization > TON1-TRM-PP2A (TTP) preprophase band formation complex > component TRM
Species: Durio zibethinus
Database: MapMan bin assignment (PLAZA 5.0)
Identifier: 13.4.1.2.2
Parent bin: Cell cycle organisation > cytokinesis > preprophase microtubule organization > TON1-TRM-PP2A (TTP) preprophase band formation complex

Genes assigned to this bin (5):
- Duzib147G1407
- Duzib068G0697
- Duzib084G0885
- Duzib264G0288
- Duzib205G1195
